Nucleotide metabolism > purines > catabolism > 5'-nucleotidase
Chondrus crispus, MapMan bin assignment (Mercator4 X4, Ensembl Plants 39)

Identifier: 6.1.2.1
Parent bin: Nucleotide metabolism > purines > catabolism

Genes assigned to this bin (1):
- CHC_T00008300001 (cytosolic IMP-GMP specific 5'-nucleotidase)
